A KEGG organism pathway
Organism: Perca flavescens (yellow perch) (Eukaryotes > Animals > Fishes > other Teleostei)
The steps and any description are KEGG's general ones. This genome's genes are matched to them by orthology.

## Interactions and regulation (reference wiring, genes placed by orthology)
* Key: -> activation, -| inhibition, => induced expression, =| repressed expression, --- binding, -+- dissociation, ..> indirect effect, -/- lost interaction, ... state change.
* gsk3ba -| ccnd1 group (ccnd1, ccnd2a, ccndx, ccnd3, 114560618 [CCND1], 114550465 [CCND2]) (phosphorylation)
* the complex of rbl1/rbl2 + e2f4/e2f5/114566169 [E2F4_5] + tfdp1a =| myca/114565462 [MYC]
* myca/114565462 [MYC] -| zbtb17
* zbtb17 => cdkn2
* cdkn2 -| the complex of cdk4/cdk6/cdk21 + ccnd1 group
* the complex of cdk4/cdk6/cdk21 + ccnd1 group -| rbl1/rbl2; rb1 (phosphorylation)
* rbl1/rbl2 -+- the complex of tfdp1a + e2f4/e2f5/114566169 [E2F4_5]
* rb1 -+- the complex of tfdp1a + e2f1/e2f2/e2f3
* the complex of tfdp1a + e2f1/e2f2/e2f3 => ccne2/ccne1/114568106 [CCNE]
* the complex of smad10a/smad4a/114555571 [SMAD4] + smad2 group (smad2, smad3a, smad3b, 114556042 [SMAD2]) => cdkn2; cdkn1d/cdkn1a
* the complex of smad10a/smad4a/114555571 [SMAD4] + smad2 group =| myca/114565462 [MYC]
* cdkn1d/cdkn1a -| the complex of cdk4/cdk6/cdk21 + ccnd1 group; the complex of cdk2 + ccne2/ccne1/114568106 [CCNE]; the complex of cdk2 + ccna2/ccna1
* the complex of cdk2 + ccne2/ccne1/114568106 [CCNE] -| cdkn1bb/114550190 [CDKN1B]/114560390 [CDKN1C]; rb1 (phosphorylation)
* cdkn1bb/114550190 [CDKN1B]/114560390 [CDKN1C] --- the complex of cdk4/cdk6/cdk21 + ccnd1 group
* cdkn1bb/114550190 [CDKN1B]/114560390 [CDKN1C] -| the complex of cdk2 + ccna2/ccna1
* the complex of cdk2 + ccna2/ccna1 -| cdc6; rb1; e2f1/e2f2/e2f3; fzr1b/114560924 [CDH1]/114565744 [CDH1] (phosphorylation)
* tgfb1a group (tgfb1a, tgfb2, tgfb5, tgfb3, 114573007 [TGFB3]) -> smad2 group (indirect effect)
* the complex of skp1/cul1/rbx1 + skp2 -| cdkn1bb/114550190 [CDKN1B]/114560390 [CDKN1C]; cdkn1d/cdkn1a (ubiquitination)
* mdm2 -| rb1; tp53
* tp53 => cdkn1d/cdkn1a; gadd45ga group (gadd45ga, gadd45ab, gadd45b, gadd45aa, 114570772 [GADD45], 114571295 [GADD45])
* gadd45ga group -> pcna
* gadd45ga group -| ccnb1 group (ccnb1, ccnp, 114548494 [CCNB2], 114552441 [CCNB2])
* pcna -| the complex of cdk4/cdk6/cdk21 + ccnd1 group
* ep300a group (ep300a, crebbpa, crebbpb, ep300b) -> tp53
* prkdc -> tp53 (phosphorylation)
* atm/atr -> tp53; chek1/chek2 (phosphorylation)
* chek1/chek2 -> tp53 (phosphorylation)
* chek1/chek2 -| cdc25b (phosphorylation)
* cdc25b -> cdk1 (dephosphorylation)
* ttk -> mad1l1 (phosphorylation)
* mad1l1 -> mad2l1/mad2l2
* cdkn2c -| the complex of cdk4/cdk6/cdk21 + ccnd1 group
* cdkn2d -| the complex of cdk4/cdk6/cdk21 + ccnd1 group
* bub1 --- bub3
* ywhaq group (ywhaq, ywhaba, ywhaz, ywhae1, ywhag2, ywhag1, 114557225 [YWHAB_Q_Z], 114558309 [YWHAB_Q_Z], 114566380 [YWHAE]) --- cdc25b
* the complex of bub1bb + mad2l1/mad2l2 + bub3 -| anapc1 group (anapc1, anapc2, cdc27, anapc4, anapc5, cdc16, anapc7, cdc23, anapc10, anapc11, cdc26, anapc13, anapc15, anapc16)
* the complex of cdc20b/cdc20/114564749 [CDC20] + anapc1 group -| pttg1 (ubiquitination)
* the complex of cdc20b/cdc20/114564749 [CDC20] + anapc1 group -> the complex of fzr1b/114560924 [CDH1]/114565744 [CDH1] + anapc1 group (indirect effect)
* pttg1 -| espl1
* espl1 -| the complex of smc3 + stag1a group (stag1a, stag2b, stag3, stag2a, si:ch211-269e2.1) + rad21l1/rad21b/114557597 [SCC1] + smc1a/smc1b
* the complex of fzr1b/114560924 [CDH1]/114565744 [CDH1] + anapc1 group -| plk1 (ubiquitination)
* plk1 -> cdc25b (phosphorylation)
* plk1 -| pkmyt1 (phosphorylation)
* pkmyt1 -| cdk1 (phosphorylation)
* the complex of cdk7 + ccnh -> cdk1; cdk2 (phosphorylation)
* the complex of cdk1 + ccna2/ccna1 phosphorylates rb1
* the complex of cdk1 + ccnb1 group -> plk1 (phosphorylation)
* the complex of skp1/cul1/rbx1 + skp2 -| the complex of cdk2 + ccne2/ccne1/114568106 [CCNE] (ubiquitination)
* abl1 --- rb1
* 114546671 [HDAC1_2]/114568387 [HDAC1_2] --- rb1
* wee1/wee2 -| cdk1 (phosphorylation)
* the complex of fbxo5 + anapc1 group -| fzr1b/114560924 [CDH1]/114565744 [CDH1]
* cdc14b/cdc14ab/114566013 [CDC14] -> the complex of fzr1b/114560924 [CDH1]/114565744 [CDH1] + anapc1 group (dephosphorylation)
* tp53 =| cdkn1d/cdkn1a
* cdkn1d/cdkn1a -| fbxo5 (indirect effect)

## Genes
* tp53 (114545465): cellular tumor antigen p53-like isoform X1 [K04451]
* anapc10 (114545586): anaphase-promoting complex subunit 10 [K03357]
* ppp2r5b (114545598): serine/threonine-protein phosphatase 2A 56 kDa regulatory subunit beta isoform [K11584]
* hdac8 (114545827): histone deacetylase 8 isoform X1 [K11405; EC 3.5.1.98]
* mad2l1 (114545828): mitotic spindle assembly checkpoint protein MAD2A [K02537]
* tgfb3 (114546436): transforming growth factor beta-3 proprotein [K13377]
* stag1a (114546473): cohesin subunit SA-1 [K06671]
* bub1bb (114546479): mitotic checkpoint serine/threonine-protein kinase BUB1 beta [K06637; EC 2.7.11.1]
* ywhaq (114546572): 14-3-3 protein theta [K16197]
* ppp2r5eb (114546592): serine\/threonine-protein phosphatase 2A 56 kDa regulatory subunit epsilon isoform isoform X1 [K11584]
* ppp2r5ca (114546622): serine/threonine-protein phosphatase 2A 56 kDa regulatory subunit gamma isoform isoform X1 [K11584]
* cdc25b (114546658): M-phase inducer phosphatase 2 [K05866; EC 3.1.3.48]
* orc3 (114546669): origin recognition complex subunit 3 isoform X1 [K02605]
* 114546671: histone deacetylase 1 isoform X1 [K06067; EC 3.5.1.98]
* atr (114546735): serine/threonine-protein kinase ATR [K06640; EC 2.7.11.1]
* e2f2 (114546888): transcription factor E2F2 isoform X1 [K09389]
* dbf4b (114547699): protein DBF4 [K06629]
* ep300a (114547784): LOW QUALITY PROTEIN: histone acetyltransferase p300-like [K04498; EC 2.3.1.48]
* anapc16 (114547879): anaphase-promoting complex subunit 16 isoform X1 [K25229]
* pkmyt1 (114548000): membrane-associated tyrosine- and threonine-specific cdc2-inhibitory kinase [K06633; EC 2.7.11.1]
* bub3 (114548008): mitotic checkpoint protein BUB3 [K02180]
* waplb (114548108): wings apart-like protein [K25163]
* cdc6 (114548426): cell division control protein 6 homolog [K02213]
* 114548494: G2/mitotic-specific cyclin-B2 [K21770]
* prkdc (114548975): DNA-dependent protein kinase catalytic subunit [K06642; EC 2.7.11.1]
* myca (114549120): myc proto-oncogene protein isoform X1 [K04377]
* cul1 (114549315): cullin-1 [K03347]
* orc5 (114550023): origin recognition complex subunit 5 [K02607]
* cdkn1d (114550043): cyclin-dependent kinase inhibitor 1A [K06625]
* 114550190: cyclin-dependent kinase inhibitor 1B [K06624]
* mdm2 (114550246): E3 ubiquitin-protein ligase Mdm2 isoform X1 [K06643; EC 2.3.2.27]
* 114550465: G1/S-specific cyclin-D2 [K10151]
* orc4 (114550822): origin recognition complex subunit 4 [K02606]
* ywhag2 (114551517): 14-3-3 protein gamma-B [K16198]
* atm (114552350): serine-protein kinase ATM isoform X1 [K04728; EC 2.7.11.1]
* tgfb1a (114552362): transforming growth factor beta-1 [K13375]
* ywhae1 (114552439): 14-3-3 protein epsilon-like [K06630]
* 114552441: G2/mitotic-specific cyclin-B2 [K21770]
* ccnp (114552598): G2/mitotic-specific cyclin-B2 [K21770]
* anapc15 (114552613): anaphase-promoting complex subunit 15 isoform X1 [K25228]
* ccnd1 (114552928): G1/S-specific cyclin-D1 [K04503]
* ppp2r1bb (114553318): serine\/threonine-protein phosphatase 2A 65 kDa regulatory subunit A beta isoform [K03456]
* cdk2 (114553807): cyclin-dependent kinase 2 isoform X1 [K02206; EC 2.7.11.22]
* ywhaba (114553826): 14-3-3 protein beta/alpha-1 [K16197]
* ccnd3 (114553865): G1/S-specific cyclin-D3 [K10152]
* cdk4 (114554047): cyclin-dependent kinase 4 [K02089; EC 2.7.11.22]
* espl1 (114554229): separin [K02365; EC 3.4.22.49]
* cdkn1a (114554457): cyclin-dependent kinase inhibitor 1A [K06625]
* rbl1 (114554690): retinoblastoma-like protein 1 [K04681]
* mcm2 (114554747): DNA replication licensing factor MCM2 [K02540; EC 5.6.2.3]
* anapc7 (114555079): anaphase-promoting complex subunit 7 [K03354]
* cdc14b (114555137): dual specificity protein phosphatase CDC14C-like isoform X1 [K06639; EC 3.1.3.16, 3.1.3.48]
* nipbla (114555143): cohesin loading factor subunit SCC2 [K06672]
* ccnh (114555175): cyclin-H [K06634]
* chek2 (114555216): serine/threonine-protein kinase Chk2 [K06641; EC 2.7.11.1]
* 114555270: serine/threonine-protein phosphatase 2A catalytic subunit beta isoform [K04382; EC 3.1.3.16]
* 114555564: kinetochore protein NDC80 [K11547]
* cdc20b (114555565): cell division cycle protein 20 homolog B [K03363]
* 114555571: mothers against decapentaplegic homolog 4 [K04501]
* gadd45ga (114555572): growth arrest and DNA-damage-inducible protein [K04402]
* cdk7 (114555637): cyclin-dependent kinase 7 [K02202; EC 2.7.11.22, 2.7.11.23]
* cdc45 (114555742): cell division control protein 45 homolog [K06628]
* pcna (114556028): proliferating cell nuclear antigen [K04802]
* 114556042: mothers against decapentaplegic homolog 2 [K04500]
* anapc5 (114556203): anaphase-promoting complex subunit 5 [K03352]
* dbf4 (114556890): protein DBF4 homolog A isoform X1 [K06629]
* e2f3 (114557020): transcription factor E2F3 [K06620]
* ccne2 (114557021): G1/S-specific cyclin-E1 [K06626]
* mtbp (114557065): mdm2-binding protein [K26116]
* 114557225: 14-3-3 protein zeta-like [K16197]
* tgfb2 (114557393): transforming growth factor beta-2 proprotein [K13376]
* trip13 (114557429): pachytene checkpoint protein 2 homolog [K22399]
* 114557597: cohesin complex subunit SCC1 [K06670]
* smad3a (114557607): mothers against decapentaplegic homolog 3 [K23605]
* ttk (114557918): dual specificity protein kinase TTK [K08866; EC 2.7.12.1]
* smc1a (114558280): structural maintenance of chromosomes protein 1A [K06636]
* 114558309: 14-3-3 protein beta/alpha-1-like [K16197]
* zbtb17 (114558622): zinc finger and BTB domain-containing protein 17 isoform X1 [K10500]
* mad2l2 (114558950): mitotic spindle assembly checkpoint protein MAD2B [K13728]
* rad21l1 (114559079): cohesin complex subunit SCC1 [K06670]
* e2f1 (114559356): transcription factor E2F1 [K17454]
* smad3b (114559543): mothers against decapentaplegic homolog 3 [K23605]
* rbl2 (114559995): retinoblastoma-like protein 2 [K16332]
* wee1 (114560008): wee1-like protein kinase [K06632; EC 2.7.11.1]
* e2f4 (114560148): transcription factor E2F4 [K04682]
* ccnd2a (114560206): G1/S-specific cyclin-D2 [K10151]
* cdkn1bb (114560212): cyclin-dependent kinase inhibitor 1B [K06624]
* ddx11 (114560217): ATP-dependent DNA helicase DDX11 isoform X1 [K11273; EC 5.6.2.7]
* 114560390: cyclin-dependent kinase inhibitor 1C [K09993]
* wee2 (114560520): wee1-like protein kinase 2 [K06632; EC 2.7.11.1]
* ticrr (114560541): treslin isoform X1 [K26117]
* 114560618: G1/S-specific cyclin-D1 [K04503]
* ccne1 (114560707): G1/S-specific cyclin-E1 [K06626]
* smc1b (114560736): structural maintenance of chromosome 1 [K06636]
* anapc13 (114560832): anaphase-promoting complex subunit 13 [K12456]
* 114560924: cell division cycle 20-like protein 1, cofactor of APC complex [K03364]
* rbl2 (114561085): retinoblastoma-like protein 2 [K04681]
* orc1 (114561116): origin recognition complex subunit 1 [K02603]
* cdc14ab (114561312): LOW QUALITY PROTEIN: dual specificity protein phosphatase CDC14A [K06639; EC 3.1.3.16, 3.1.3.48]
* gadd45ab (114561373): growth arrest and DNA-damage-inducible protein [K04402]
* gadd45b (114561492): growth arrest and DNA damage-inducible protein GADD45 beta [K04402]
* cdkn2c (114561874): cyclin-dependent kinase 4 inhibitor C [K06622]
* anapc4 (114562077): anaphase-promoting complex subunit 4 isoform X1 [K03351]
* mau2 (114562164): MAU2 chromatid cohesion factor homolog [K11266]
* 114562339: serine/threonine-protein phosphatase 2A catalytic subunit alpha isoform isoform X1 [K04382; EC 3.1.3.16]
* atrx (114562492): transcriptional regulator ATRX isoform X1 [K10779]
* mcm7 (114562674): DNA replication licensing factor MCM7 [K02210; EC 5.6.2.3]
* tgfb5 (114562717): transforming growth factor beta-2 [K13376]
* aurkb (114562803): aurora kinase B-like [K11479; EC 2.7.11.1]
* pttg1 (114562896): securin [K06635]
* stag2b (114562923): cohesin complex subunit SA-1/2 [K06671]
* ccna2 (114563037): cyclin-A2 [K06627]
* stag3 (114563404): cohesin complex subunit SA-1/2 [K06671]
* gsk3ba (114563778): glycogen synthase kinase-3 beta isoform X1 [K03083; EC 2.7.11.26]
* tfdp1a (114563871): transcription factor Dp-1 [K04683]
* pds5a (114564231): sister chromatid cohesion protein PDS5 homolog A isoform X1 [K11267]
* si:ch211-269e2.1 (114564362): cohesin complex subunit SA-1/2 [K06671]
* cdc16 (114564533): cell division cycle protein 16 homolog [K03353]
* 114564749: cell division cycle 20, cofactor of APC complex [K03363]
* cdc20 (114564750): cell division cycle protein 20 homolog [K03363]
* e2f5 (114564958): transcription factor E2F4/5 [K04682]
* mcm6 (114564980): DNA replication licensing factor MCM6 [K02542; EC 5.6.2.3]
* gadd45aa (114565084): growth arrest and DNA-damage-inducible protein [K04402]
* fzr1b (114565087): cell division cycle 20-like protein 1, cofactor of APC complex [K03364]
* orc2 (114565142): origin recognition complex subunit 2 isoform X1 [K02604]
* cdc7 (114565257): cell division cycle 7-related protein kinase [K02214; EC 2.7.11.1]
* 114565462: Myc proto-oncogene protein [K04377]
* crebbpa (114565696): CREB-binding protein-like isoform X1 [K04498; EC 2.3.1.48]
* 114565744: cell division cycle 20-like protein 1, cofactor of APC complex [K03364]
* mcm4 (114565894): DNA replication licensing factor MCM4 [K02212; EC 5.6.2.3]
* 114566013: dual specificity protein phosphatase CDC14AB-like [K06639; EC 3.1.3.16, 3.1.3.48]
* 114566169: transcription factor E2F4/5 [K04682]
* 114566380: 14-3-3 protein epsilon isoform X1 [K06630]
* pds5b (114566426): sister chromatid cohesion protein PDS5 homolog B [K11267]
* cdc23 (114566613): LOW QUALITY PROTEIN: cell division cycle protein 23 homolog [K03355]
* stag2a (114566638): cohesin complex subunit SA-1/2 [K06671]
* ppp2cab (114566770): serine/threonine-protein phosphatase 2A catalytic subunit alpha isoform [K04382; EC 3.1.3.16]
* chek1 (114566919): serine/threonine-protein kinase Chk1 [K02216; EC 2.7.11.1]
* smc3 (114566974): structural maintenance of chromosomes protein 3 [K06669]
* rb1 (114567128): retinoblastoma-associated protein isoform X1 [K06618]
* skp1 (114567245): S-phase kinase-associated protein 1 [K03094]
* ccna1 (114567247): cyclin-A1 isoform X1 [K06627]
* 114567279: transcriptional regulator ATRX [K10779]
* ywhag1 (114567308): 14-3-3 protein gamma-1 [K16198]
* cdkn2 (114567514): cyclin-dependent kinase inhibitor 2B [K04685]
* rad21b (114567712): cohesin complex subunit SCC1 [K06670]
* ywhaz (114567898): 14-3-3-like protein [K16197]
* cdk6 (114568061): cyclin-dependent kinase 6 [K02091; EC 2.7.11.22]
* smad10a (114568081): mothers against decapentaplegic homolog 4 [K04501]
* 114568106: G1/S-specific cyclin-E1 [K06626]
* sgo1 (114568129): shugoshin 1 isoform X1 [K11580]
* cdca5 (114568189): sororin [K17390]
* plk1 (114568232): serine/threonine-protein kinase PLK1 [K06631; EC 2.7.11.21]
* 114568387: probable histone deacetylase 1-B [K06067; EC 3.5.1.98]
* e2f3 (114568541): transcription factor E2F3 [K06620]
* ccndx (114568885): G1/S-specific cyclin-D2 [K10151]
* crebbpb (114568976): CREB-binding protein isoform X1 [K04498; EC 2.3.1.48]
* ep300b (114569286): histone acetyltransferase p300-like [K04498; EC 2.3.1.48]
* mcm5 (114569615): DNA replication licensing factor MCM5 [K02209; EC 5.6.2.3]
* cdk21 (114569755): cyclin-dependent kinase 6-like [K02091; EC 2.7.11.22]
* rbx1 (114569772): E3 ubiquitin-protein ligase RBX1 [K03868; EC 2.3.2.32]
* anapc2 (114569799): anaphase-promoting complex subunit 2 isoform X1 [K03349]
* cdc27 (114569859): cell division cycle protein 27 homolog [K03350]
* smad2 (114570489): mothers against decapentaplegic homolog 2 isoform X1 [K04500]
* smad4a (114570708): mothers against decapentaplegic homolog 4 [K04501]
* ccnb1 (114570712): G2/mitotic-specific cyclin-B1 [K05868]
* abl1 (114570717): tyrosine-protein kinase ABL1 isoform X1 [K06619; EC 2.7.10.2]
* 114570772: growth arrest and DNA-damage-inducible protein [K04402]
* skp2 (114571071): S-phase kinase-associated protein 2 isoform X1 [K03875]
* 114571120: cohesin loading factor subunit SCC2 [K06672]
* 114571295: growth arrest and DNA-damage-inducible protein [K04402]
* cdc26 (114571526): anaphase-promoting complex subunit CDC26 [K03359]
* mad1l1 (114571559): mitotic spindle assembly checkpoint protein MAD1 isoform X1 [K06679]
* anapc11 (114571575): anaphase-promoting complex subunit 11 [K03358]
* mad2l1bp (114571844): MAD2L1-binding protein [K26093]
* cdk1 (114571856): cyclin-dependent kinase 1 [K02087; EC 2.7.11.22, 2.7.11.23]
* anapc1 (114572060): anaphase-promoting complex subunit 1 isoform X1 [K03348]
* fbxo5 (114572145): F-box only protein 5 [K10292]
* ppp2r5d (114572172): serine/threonine-protein phosphatase 2A 56 kDa regulatory subunit delta isoform [K11584]
* wapla (114572402): wings apart-like protein homolog [K25163]
* cdt1 (114572574): DNA replication factor Cdt1 [K10727]
* knl1 (114572693): kinetochore scaffold 1 [K11542]
* cdkn2d (114572735): cyclin-dependent kinase 4 inhibitor D [K06623]
* ppp2r5a (114572999): serine/threonine-protein phosphatase 2A 56 kDa regulatory subunit alpha isoform isoform X1 [K11584]
* 114573007: transforming growth factor beta-3 [K13377]
* mcm3 (114573033): DNA replication licensing factor MCM3 [K02541; EC 5.6.2.3]
* ppp2r5cb (114573044): serine\/threonine-protein phosphatase 2A 56 kDa regulatory subunit gamma isoform-like isoform X1 [K11584]
* esco2 (114573218): N-acetyltransferase ESCO2 [K11268; EC 2.3.1.-]
* bub1 (114573695): mitotic checkpoint serine/threonine-protein kinase BUB1 isoform X1 [K02178; EC 2.7.11.1]

This pathway is Cell cycle - Perca flavescens (yellow perch).
KEGG pathway pflv04110
Class: Cellular Processes > Cell growth and death

Mitotic cell cycle progression is accomplished through a reproducible sequence of events, DNA replication (S phase) and mitosis (M phase) separated temporally by gaps known as G1 and G2 phases. Cyclin-dependent kinases (CDKs) are key regulatory enzymes, each consisting of a catalytic CDK subunit and an activating cyclin subunit. CDKs regulate the cell's progression through the phases of the cell cycle by modulating the activity of key substrates. Downstream targets of CDKs include transcription factor E2F and its regulator Rb. Precise activation and inactivation of CDKs at specific points in the cell cycle are required for orderly cell division. Cyclin-CDK inhibitors (CKIs), such as p16Ink4a, p15Ink4b, p27Kip1, and p21Cip1, are involved in the negative regulation of CDK activities, thus providing a pathway through which the cell cycle is negatively regulated. Eukaryotic cells respond to DNA damage by activating signaling pathways that promote cell cycle arrest and DNA repair. In response to DNA damage, the checkpoint kinase ATM phosphorylates and activates Chk2, which in turn directly phosphorylates and activates p53 tumor suppressor protein. p53 and its transcriptional targets play an important role in both G1 and G2 checkpoints. ATR-Chk1-mediated protein degradation of Cdc25A protein phosphatase is also a mechanism conferring intra-S-phase checkpoint activation.

## Related pathways
* DNA replication; MAPK signaling pathway; Ubiquitin mediated proteolysis; Apoptosis
